EMBL GEMs Nocardioides alkalitolerans DSM 16699: genome-scale metabolic model of Nocardioides alkalitolerans DSM 16699
Built automatically with CarveMe from the RefSeq genome (Machado et al. 2018, PMID 30192979).

The model has 1528 reactions, 1091 metabolites and 843 genes. Metabolites by compartment: cytosol 789, periplasm 161, extracellular space 141.
The model file names no subsystems; reactions are grouped by the subsystem or pathway that their identifiers have in BiGG, VMH, KEGG or MetaCyc, so a group may be only a fragment of its pathway.

Subsystems (reactions, genes):
- Exchange and demand reactions: 142, 0
- Cofactor and Prosthetic Group Biosynthesis: 118, 109
- Transport, Inner Membrane: 115, 68
- Cell Envelope Biosynthesis: 101, 43
- Glycerophospholipid metabolism: 95, 18
- Nucleotide Salvage Pathway: 94, 58
- Alternate Carbon Metabolism: 85, 87
- Transport: 78, 63
- Membrane Lipid Metabolism: 51, 28
- Transport, Outer Membrane Porin: 43, 0
- Arginine and proline metabolism: 35, 32
- Transport, extracellular: 32, 18
- Inorganic Ion Transport and Metabolism: 28, 15
- Purine and Pyrimidine Biosynthesis: 23, 26
- Tyrosine, Tryptophan, and Phenylalanine Metabolism: 22, 21
- Oxidative Phosphorylation: 22, 29
- Glycolysis / Gluconeogenesis: 21, 29
- Reactions with no subsystem: 19, 16
- Valine, leucine, and isoleucine metabolism: 18, 21
- Methionine Metabolism: 17, 11
- Histidine metabolism: 16, 17
- Threonine and Lysine Metabolism: 13, 19
- Citric Acid Cycle: 12, 13
- Folate Metabolism: 12, 12
- Pyruvate metabolism: 11, 16
- Pentose phosphate pathway: 11, 10
- Aromatic Compounds Degradation, B Ketoadipate pathway: 10, 13
- Carbohydrates and related molecules: 9, 3
- Glycine and Serine Metabolism: 9, 13
- Membrane Metabolism: 9, 1
- Transport, Outer Membrane: 8, 0
- Alanine and Aspartate Metabolism: 8, 7
- Fatty Acid Metabolism: 8, 6
- 4 hydroxyphenylacetate catabolism: 7, 4
- Tyrosine metabolism: 7, 4
- Cysteine Metabolism: 7, 16
- Phosphate and sulfur: 7, 1
- PHAs Metabolism: 6, 1
- Amino acids and related molecules: 6, 5
- Vitamins and Cofactor Biosynthesis: 6, 4
- Redox Metabolism: 6, 7
- Nitrogen metabolism: 6, 6
- Anaplerotic Reactions: 6, 6
- Nucleotides and nucleic acids: 5, 1
- Aromatic Compound degradation: 5, 6
- Lipids: 5, 4
- Sulfur metabolism: 5, 4
- Glutamate metabolism: 5, 8
- NAD Metabolism: 5, 3
- Murein Recycling: 4, 6
- Methylglyoxal Metabolism: 4, 8
- Polyprenyl Metabolism: 4, 1
- Valine, leucine and isoleucine degradation: 4, 3
- Lipopolysaccharide Biosynthesis / Recycling: 4, 0
- Fatty Acid Degradation: 3, 6
- Butanoate metabolism: 3, 4
- Nucleotide Metabolism: 3, 3
- TCA cycle: 3, 6
- Amino Acid Metabolism: 3, 5
- Glycine, serine and threonine metabolism: 3, 4
- Membrane bioenergetics: 3, 1
- Pyrimidine metabolism: 3, 2
- Fatty acid activation: 3, 6
- Central Metabolism: 3, 7
- Glycine, serine, alanine, and threonine metabolism: 3, 3
- Fructose and mannose metabolism: 3, 2
- Murein Biosynthesis: 3, 3
- Propanoate metabolism: 2, 7
- Nucleotides: 2, 3
- Purine synthesis: 2, 1
- Glycerolipid metabolism: 2, 4
- Aromatic Compounds Degradation, Toluene Pathway: 2, 2
- Other Amino Acid Metabolism: 2, 2
- cyanophycin metabolism: 2, 2
- Folate biosynthesis: 2, 3
- Riboflavin metabolism: 2, 3
- Energy Metabolism: 2, 3
- Galactose metabolism: 2, 0
- Putative Transporters: 2, 0
- Glyoxylate and dicarboxylate metabolism: 2, 3
- Channel-type facilitator: 2, 5
- Starch and sucrose metabolism: 2, 2
- Sugar Metabolism: 2, 2
- Biomass and maintenance functions: 2, 3
- Gluconeogenesis: 2, 4
- Respiration: 2, 2
- Cofactor Metabolism: 2, 2
- Xylan Metabolism: 2, 1
- Benzoate degradation: 1, 4
- Urea cycle and metabolism of amino groups: 1, 1
- Aminosugars metabolism: 1, 1
- Thiamine metabolism: 1, 1
- Coenzymes and prosthetic groups: 1, 1
- IMP Biosynthesis: 1, 3
- Ubiquinone Biosynthesis: 1, 1
- Starch metabolism: 1, 1
- Urea cycle/amino group metabolism: 1, 1
- Alternate Carbon and Nitrogen source, Amines and Polyamines Metabolism: 1, 2
- UTP/CTP de novo Synthesis: 1, 1
- Phenylacetyl-CoA pathway: 1, 3
- Fatty acid synthesis: 1, 0
- Methane metabolism: 1, 2
- One carbon pool by folate: 1, 1
- Glyoxylate Metabolism: 1, 3
- Glycogen Metabolism: 1, 1
- Glutathione metabolism: 1, 2
- Terpenoid backbone biosynthesis: 1, 1
- Respiratory chain: 1, 0
- Photosynthesis: 1, 1
- Inositol phosphate metabolism: 1, 2
- 1 2 Propanediol Catabolism: 1, 0
- Nicotinate and nicotinamide metabolism: 1, 1
- Purine metabolism: 1, 1
- Other: 1, 0
- Phenylalanine metabolism: 1, 5
- CoA Biosynthesis: 1, 1
- Vitamin B6 metabolism: 1, 1
- Pyridoxine Metabolism: 1, 1
- Raffinose Metabolism: 1, 1
- Secondary transporters: 1, 0
- Oxidoreduction of electron transfer metabolites: 1, 1
- SUC transport: 1, 0
- Sulfur Cysteine and methionine metabolism: 1, 0
- Lipopolysaccharide biosynthesis: 1, 1
- Cofactor and Prosthetic Group Metabolism: 1, 5
- Tryptophan metabolism: 1, 3

Biomass reaction Biomass reaction: 0.000215957 10-Formyltetrahydrofolate + 0.497466 L-Alanine + 0.000215957 S-Adenosyl-L-methionine + 0.286451 L-Arginine + 0.233442 L-Asparagine + 0.233442 L-Aspartate + 52.4155 ATP + 0.00504062 Calcium + 0.00504062 Chloride + 0.000557809 Coenzyme A + 9.68419e-05 Co2+ + 0.129292 CTP + 0.000686609 Cu2+ + 0.0886878 L-Cysteine + 0.0253397 DATP + 0.0261638 DCTP + 0.0261638 DGTP + 0.0253397 DTTP + 0.000215957 Flavin adenine dinucleotide oxidized + 0.00650293 Fe2+ + 0.00756142 Fe3+ + 0.254849 L-Glutamine + 0.254849 L-Glutamate + 0.59329 Glycine + 0.208303 GTP + 47.0666 H2O + 0.0917461 L-Histidine + 0.281354 L-Isoleucine + 0.189029 Potassium + 0.436303 L-Leucine + 0.332324 L-Lysine + 0.148832 L-Methionine + 0.00840103 Magnesium + 0.000215957 5,10-Methylenetetrahydrofolate + 0.000669178 Mn2+ + 9.68419e-05 Menaquinol 8 + 0.00177318 Nicotinamide adenine dinucleotide + 0.000432883 Nicotinamide adenine dinucleotide phosphate + 0.179414 L-Phenylalanine + 0.214074 L-Proline + 0.000215957 Pyridoxal 5'-phosphate + 0.000215957 Riboflavin + 0.208977 L-Serine + 0.004201 Sulfate + 0.000215957 5,6,7,8-Tetrahydrofolate + 0.000215957 Thiamine diphosphate + 0.245675 L-Threonine + 0.0550478 L-Tryptophan + 0.133541 L-Tyrosine + 0.0968419 Undecaprenyl-diphospho-N-acetylmuramoyl-(N-acetylglucosamine)-L-ala-D-glu-meso-2,6-diaminopimeloyl-D-ala-D-ala + 0.139553 UTP + 0.409798 L-Valine + 0.000330231 Zinc => 52.2462 ADP + 52.2462 H+ + 52.242 Phosphate + 0.749462 Diphosphate